A KEGG organism pathway
Organism: Mycobacterium florentinum (Prokaryotes > Bacteria > Actinomycetota > Mycobacterium)
Genes are placed on KEGG's reference pathway by orthology. The organism may not use every step.

Reaction sequence 1
(1) 3-Phospho-D-glycerate => 3-Phosphonooxypyruvate. 3-Phospho-D-glycerate + NAD+ <=> 3-Phosphonooxypyruvate + NADH + H+ (R01513, EC 1.1.1.95). Catalysed by D-3-phosphoglycerate dehydrogenase / 2-oxoglutarate reductase: serA (MFLOJ_17270), serA2 (MFLOJ_25280).
(2) 3-Phosphonooxypyruvate => O-Phospho-L-serine. O-Phospho-L-serine + 2-Oxoglutarate <=> 3-Phosphonooxypyruvate + L-Glutamate (R04173, EC 2.6.1.52). Catalysed by phosphoserine aminotransferase: serC (MFLOJ_44570).
(3) O-Phospho-L-serine => L-Serine. O-Phospho-L-serine + H2O <=> L-Serine + Orthophosphate (R00582, EC 3.1.3.3). Catalysed by phosphoserine phosphatase: serB2 (MFLOJ_18010).

Reaction sequence 2
(1) 5-Amino-6-(1-D-ribitylamino)uracil => 5-Amino-5-(4-hydroxybenzyl)-6-(D-ribitylimino)-5,6-dihydrouracil. 5-Amino-6-(1-D-ribitylamino)uracil + L-Tyrosine + S-Adenosyl-L-methionine <=> 5-Amino-5-(4-hydroxybenzyl)-6-(D-ribitylimino)-5,6-dihydrouracil + Iminoglycine + L-Methionine + 5'-Deoxyadenosine (R12161, EC 2.5.1.147). Catalysed by FO synthase: fbiC (MFLOJ_48330).
(2) 5-Amino-5-(4-hydroxybenzyl)-6-(D-ribitylimino)-5,6-dihydrouracil => 7,8-Didemethyl-8-hydroxy-5-deazariboflavin. 5-Amino-5-(4-hydroxybenzyl)-6-(D-ribitylimino)-5,6-dihydrouracil + S-Adenosyl-L-methionine <=> 7,8-Didemethyl-8-hydroxy-5-deazariboflavin + Ammonia + L-Methionine + 5'-Deoxyadenosine (R12162, EC 4.3.1.32). Catalysed by FO synthase: fbiC.
(3) New starting compound: (2S)-2-Phospholactate => (2S)-Lactyl-2-diphospho-5'-guanosine. (2S)-2-Phospholactate + GTP <=> (2S)-Lactyl-2-diphospho-5'-guanosine + Diphosphate (R09397, EC 2.7.7.68). Catalysed by 2-phospho-L-lactate/phosphoenolpyruvate guanylyltransferase: cofC (MFLOJ_17150).
(4) (2S)-Lactyl-2-diphospho-5'-guanosine + 7,8-Didemethyl-8-hydroxy-5-deazariboflavin => Coenzyme F420-0. 7,8-Didemethyl-8-hydroxy-5-deazariboflavin + (2S)-Lactyl-2-diphospho-5'-guanosine <=> Coenzyme F420-0 + GMP (R09398, EC 2.7.8.28). Catalysed by LPPG:FO 2-phospho-L-lactate transferase: cofD (MFLOJ_22070).
(5) Coenzyme F420-0 => Coenzyme F420-1. Coenzyme F420-0 + GTP + L-Glutamate <=> Coenzyme F420-1 + GDP + Orthophosphate (R09399, EC 6.3.2.31). Catalysed by dehydro coenzyme F420 reductase / coenzyme F420-0:L-glutamate ligase / coenzyme F420-1:gamma-L-glutamate ligase: fbiB (MFLOJ_22080).
(6) Coenzyme F420-1 => Coenzyme F420. Coenzyme F420-1 + GTP + L-Glutamate <=> Coenzyme F420 + GDP + Orthophosphate (R09400, EC 6.3.2.34). Catalysed by dehydro coenzyme F420 reductase / coenzyme F420-0:L-glutamate ligase / coenzyme F420-1:gamma-L-glutamate ligase: fbiB.

Reaction sequence 3 (genes listed for only part of it)
(1) D-Ribulose 5-phosphate + Formaldehyde => D-arabino-Hex-3-ulose 6-phosphate. Reaction R05338. No gene is listed for this step.
(2) D-arabino-Hex-3-ulose 6-phosphate => D-Fructose 6-phosphate. Reaction R05339. No gene is listed for this step.
(3) D-Fructose 6-phosphate => D-Fructose 1,6-bisphosphate. ATP + D-Fructose 6-phosphate <=> ADP + D-Fructose 1,6-bisphosphate (R00756, EC 2.7.1.11). Catalysed by ATP-dependent phosphofructokinase / diphosphate-dependent phosphofructokinase: pfkA (MFLOJ_17410).
(4) D-Fructose 1,6-bisphosphate <=> D-Glyceraldehyde 3-phosphate. D-Fructose 1,6-bisphosphate <=> Glycerone phosphate + D-Glyceraldehyde 3-phosphate (R01068, EC 4.1.2.13). Catalysed by fructose-bisphosphate aldolase, class I: MFLOJ_34040; fructose-bisphosphate aldolase, class II: fba (MFLOJ_29090).

Further reactions
* Glycine => L-Serine. 5,10-Methylenetetrahydrofolate + Glycine + H2O <=> Tetrahydrofolate + L-Serine (R00945, EC 2.1.2.1). Catalysed by glycine hydroxymethyltransferase: glyA1 (MFLOJ_47340).
* 2-Phospho-D-glycerate <=> Phosphoenolpyruvate. 2-Phospho-D-glycerate <=> Phosphoenolpyruvate + H2O (R00658, EC 4.2.1.11). Catalysed by enolase 1/2/3: eno (MFLOJ_46810).
* Phosphoenolpyruvate => Oxaloacetate. Orthophosphate + Oxaloacetate <=> H2O + Phosphoenolpyruvate + CO2 (R00345, EC 4.1.1.31). Catalysed by phosphoenolpyruvate carboxylase: ppc (MFLOJ_11460).
* Oxaloacetate => (S)-Malate. (S)-Malate + NAD+ <=> Oxaloacetate + NADH + H+ (R00342, EC 1.1.1.37). Catalysed by malate dehydrogenase: mdh (MFLOJ_49040).
* 5,10-Methylenetetrahydromethanopterin => 5-Methyl-5,6,7,8-tetrahydromethanopterin. 5,10-Methylenetetrahydromethanopterin + Reduced coenzyme F420 <=> 5-Methyl-5,6,7,8-tetrahydromethanopterin + Coenzyme F420 (R04464, EC 1.5.98.2). Catalysed by 5,10-methylenetetrahydromethanopterin reductase: MFLOJ_18720, MFLOJ_23560, MFLOJ_08070, MFLOJ_42820, MFLOJ_56420.
* Acetate <=> Acetyl phosphate. ATP + Acetate <=> ADP + Acetyl phosphate (R00315, EC 2.7.2.1). Catalysed by acetate kinase: ackA (MFLOJ_28810).
* Acetyl phosphate <=> Acetyl-CoA. Acetyl-CoA + Orthophosphate <=> CoA + Acetyl phosphate (R00230, EC 2.3.1.8). Catalysed by phosphate acetyltransferase: pta (MFLOJ_28820).
* Acetate <=> Acetyl-CoA. ATP + Acetate + CoA <=> AMP + Diphosphate + Acetyl-CoA (R00235, EC 6.2.1.1). Catalysed by acetyl-CoA synthetase: acsA (MFLOJ_39650).
* (2R)-3-Sulfolactate => 3-Sulfopyruvate. (2R)-3-Sulfolactate + NAD+ <=> 3-Sulfopyruvate + NADH + H+ (R07136, EC 1.1.1.37). Catalysed by malate dehydrogenase: mdh.
* D-Fructose 1,6-bisphosphate => D-Fructose 6-phosphate. D-Fructose 1,6-bisphosphate + H2O <=> D-Fructose 6-phosphate + Orthophosphate (R00762, EC 3.1.3.11). Catalysed by fructose-1,6-bisphosphatase II: glpX (MFLOJ_47410).
* L-Serine => 5,10-Methylenetetrahydromethanopterin. L-Serine + 5,6,7,8-Tetrahydromethanopterin <=> 5,10-Methylenetetrahydromethanopterin + Glycine + H2O (R09099, EC 2.1.2.1). Catalysed by glycine hydroxymethyltransferase: glyA1.
* 2-Phospho-D-glycerate <=> 3-Phospho-D-glycerate (R01518, EC 5.4.2.11). Catalysed by 2,3-bisphosphoglycerate-dependent phosphoglycerate mutase: gpmA (MFLOJ_27650).
* Phosphoenolpyruvate => Enolpyruvoyl-2-diphospho-5'-guanosine. Phosphoenolpyruvate + GTP <=> Enolpyruvoyl-2-diphospho-5'-guanosine + Diphosphate (R12646, EC 2.7.7.105). Catalysed by 2-phospho-L-lactate/phosphoenolpyruvate guanylyltransferase: cofC.
* Enolpyruvoyl-2-diphospho-5'-guanosine + 7,8-Didemethyl-8-hydroxy-5-deazariboflavin => Dehydro coenzyme F420-0. Enolpyruvoyl-2-diphospho-5'-guanosine + 7,8-Didemethyl-8-hydroxy-5-deazariboflavin <=> GMP + Dehydro coenzyme F420-0 (R12648, EC 2.7.8.28). Catalysed by LPPG:FO 2-phospho-L-lactate transferase: cofD.
* Dehydro coenzyme F420-0 => Coenzyme F420-0. Coenzyme F420-0 + FMN <=> Dehydro coenzyme F420-0 + Reduced FMN (R12720, EC 1.3.8.17). Catalysed by dehydro coenzyme F420 reductase / coenzyme F420-0:L-glutamate ligase / coenzyme F420-1:gamma-L-glutamate ligase: fbiB.
* Formate => CO2. Formate + NAD+ <=> H+ + CO2 + NADH (R00519, EC 1.17.1.9). Catalysed by formate dehydrogenase: MFLOJ_30760, MFLOJ_15440; formate dehydrogenase major subunit: MFLOJ_34020, MFLOJ_34030; formate dehydrogenase iron-sulfur subunit: MFLOJ_34010.
* S-(Hydroxymethyl)glutathione => S-Formylglutathione. S-(Hydroxymethyl)glutathione + NAD+ <=> S-Formylglutathione + NADH + H+ (R06983, EC 1.1.1.284). Catalysed by S-(hydroxymethyl)glutathione dehydrogenase / alcohol dehydrogenase: adhB_1 (MFLOJ_41770), adhB_2 (MFLOJ_58300).

Compounds on the reference map, across all species
CO2; Pyruvate; Acetyl-CoA; Acetate; Oxaloacetate; Glycine; Glyoxylate; Formate; L-Serine; Formaldehyde; Phosphoenolpyruvate; L-Tyrosine; D-Fructose 6-phosphate; Tetrahydrofolate; Glycerone phosphate; D-Glyceraldehyde 3-phosphate; Methanol; 5,10-Methylenetetrahydrofolate; (S)-Malate; Hydroxypyruvate; Glycerone; 3-Phospho-D-glycerate; D-Ribulose 5-phosphate; Methylamine; Acetyl phosphate; D-Xylulose 5-phosphate; CO; D-Glycerate; 2-Oxoadipate; D-Fructose 1,6-bisphosphate; Tyramine; Dimethylamine; Trimethylamine; Sulfoacetaldehyde; 2-Phospho-D-glycerate; Methanofuran; Coenzyme F420; Formylmethanofuran; O-Phospho-L-serine; S-Formylglutathione; N-Methyl-L-glutamate; Reduced coenzyme F420; Trimethylamine N-oxide; 5,6,7,8-Tetrahydromethanopterin; 5-Formyl-5,6,7,8-tetrahydromethanopterin; Methane; 3-Phosphonooxypyruvate; Coenzyme M; 2-(Methylthio)ethanesulfonate; 5,10-Methenyltetrahydromethanopterin; L-Malyl-CoA; 5,10-Methylenetetrahydromethanopterin; 5-Methyl-5,6,7,8-tetrahydromethanopterin; Coenzyme B; 5-Amino-6-(1-D-ribitylamino)uracil; Coenzyme M 7-mercaptoheptanoylthreonine-phosphate heterodisulfide; 3-Sulfopyruvate; D-arabino-Hex-3-ulose 6-phosphate; (2R)-O-Phospho-3-sulfolactate; (2R)-3-Sulfolactate; S-(Hydroxymethyl)glutathione; (R)-(Homo)2-citrate; 2-Oxopimelate; 2-Oxosuberate; 7-Oxoheptanoic acid; 7-Mercaptoheptanoic acid; 7-Mercaptoheptanoylthreonine; (-)-threo-Iso(homo)2-citrate; (R)-(Homo)3-citrate; (-)-threo-Iso(homo)3-citrate; 5-Methyl-H4SPT; Tetrahydrosarcinapterin; Coenzyme F420-3; Coenzyme F420-1; Coenzyme F420-0; 7,8-Didemethyl-8-hydroxy-5-deazariboflavin; (2S)-Lactyl-2-diphospho-5'-guanosine; (2S)-2-Phospholactate; cis-(Homo)2-aconitate; cis-(Homo)3-aconitate; gamma-Glutamyltyramine; (5-Formylfuran-3-yl)methyl phosphate; [5-(Aminomethyl)furan-3-yl]methyl phosphate; [5-(Aminomethyl)furan-3-yl]methyl diphosphate; (4-{4-[2-(gamma-L-Glutamylamino)ethyl]phenoxymethyl}furan-2-yl)methanamine; 5-Amino-5-(4-hydroxybenzyl)-6-(D-ribitylimino)-5,6-dihydrouracil; Dehydro coenzyme F420-0; Enolpyruvoyl-2-diphospho-5'-guanosine

This pathway is Methane metabolism - Mycobacterium florentinum.
KEGG pathway mfj00680
Class: Metabolism > Energy metabolism

Methane is metabolized principally by methanotrophs and methanogens in the global carbon cycle. Methanotrophs consume methane as the only source of carbon, while methanogens produce methane as a metabolic byproduct. Methylotrophs, which are microorganisms that can obtain energy for growth by oxidizing one-carbon compounds, such as methanol and methane, are situated between methanotrophs and methanogens. Methanogens can obtain energy for growth by converting a limited number of substrates to methane under anaerobic conditions. Three types of methanogenic pathways are known: CO2 to methane, methanol to methane, and acetate to methane. Methanogens use 2-mercaptoethanesulfonate (CoM; coenzyme M) as the terminal methyl carrier in methanogenesis and have four enzymes for CoM biosynthesis. Coenzyme B-Coenzyme M heterodisulfide reductase (Hdr), requiring for the final reaction steps of methanogenic pathway, is divided into two types: cytoplasmic HdrABC in most methanogens and membrane-bound HdrED in Methanosarcina species. In methanotrophs and methyltrophs methane is oxidized to form formaldehyde, which is at the diverging point for further oxidation to CO2 for energy source and assimilation for biosynthesis. There are three pathways that convert formaldehyde to C2 or C3 compounds: serine pathway, ribulose monophosphate pathway, and xylulose monophosphate pathway. The first two pathways are found in prokaryotes and the third is found in yeast. As a special case of methylotrophs, various amines can be used as carbon sources in trimethylamine metabolism.

Modules complete in this genome
* Serine biosynthesis, glycerate-3P => serine (M00020)

Related pathways
* Glycolysis / Gluconeogenesis; Pentose phosphate pathway; Glycine, serine and threonine metabolism; Lysine biosynthesis; Glyoxylate and dicarboxylate metabolism; Other carbon fixation pathways; Riboflavin metabolism; Folate biosynthesis; Nitrogen metabolism; Sulfur metabolism
